Organism: Setaria viridis
Source: MapMan bin assignment (PLAZA 5.0)

N-acetylglucosamine transferase complex (9):
LOC117836497, LOC117843832, LOC117847676, LOC117855518, LOC117861560, LOC117862623, LOC117865823, Sevir.2G213700, Sevir.5G453400

N-acetylglucosaminyl-phosphatidylinositol de-N-acetylase (1):
LOC117849442

Mannosyltransferase-I complex (2):
LOC117844599 LOC117847300

Mannosyltransferase-II (1):
LOC117849873

Mannosyltransferase-III (1):
- LOC117849130 (mannosyltransferase APTG1)

Phosphoethanolamine transferase-I (1):
LOC117859187

Phosphoethanolamine transferase-II (1):
LOC117836812

Phosphodiesterase (1):
LOC117859307

MapMan bin: Protein modification > lipidation > glycophosphatidylinositol (GPI) anchor addition > GPI pre-assembly
Identifier: 18.3.4.1
Parent bin: Protein modification > lipidation > glycophosphatidylinositol (GPI) anchor addition
Child terms with annotated genes: Protein modification > lipidation > glycophosphatidylinositol (GPI) anchor addition > GPI pre-assembly > GPI N-acetylglucosamine transferase complex (9); Protein modification > lipidation > glycophosphatidylinositol (GPI) anchor addition > GPI pre-assembly > N-acetylglucosaminyl-phosphatidylinositol de-N-acetylase (PIG-L) (1); Protein modification > lipidation > glycophosphatidylinositol (GPI) anchor addition > GPI pre-assembly > mannosyltransferase-I complex (2); Protein modification > lipidation > glycophosphatidylinositol (GPI) anchor addition > GPI pre-assembly > mannosyltransferase-II (PIG-V) (1); Protein modification > lipidation > glycophosphatidylinositol (GPI) anchor addition > GPI pre-assembly > mannosyltransferase-III (PIG-B) (1); Protein modification > lipidation > glycophosphatidylinositol (GPI) anchor addition > GPI pre-assembly > phosphoethanolamine transferase-I (PIG-N) (1); Protein modification > lipidation > glycophosphatidylinositol (GPI) anchor addition > GPI pre-assembly > phosphoethanolamine transferase-II (PIG-F) (1); Protein modification > lipidation > glycophosphatidylinositol (GPI) anchor addition > GPI pre-assembly > phosphodiesterase (PIG-O) (1)
